L-methionine biosynthesis via de novo pathway in Phaeoacremonium minimum UCRPA7

Class: Amino-acid biosynthesis. Proteins placed by automatic annotation (unreviewed entries).

Sub-pathway: L-homoserine from L-aspartate
Step 2 of 3: aspartate-semialdehyde dehydrogenase (EC 1.2.1.11). Genes: UCRPA7_2886 (R8BQT6)
  L-aspartate 4-semialdehyde + phosphate + NADP(+) = 4-phospho-L-aspartate + NADPH + H(+) [RHEA:24284]
Step 3 of 3: homoserine dehydrogenase (EC 1.1.1.3). Genes: UCRPA7_4691 (R8BKL1)
  L-homoserine + NADP(+) = L-aspartate 4-semialdehyde + NADPH + H(+) [RHEA:15761]

Not placed at a step:
Other members. Genes: UCRPA7_5152 (R8BJ89)
